Sphingolipid metabolism in Zea mays

Class: Lipid metabolism. Proteins placed by automatic annotation (unreviewed entries).

Member: serine C-palmitoyltransferase (EC 2.3.1.50). Genes: B6SMZ5, B6T948, B6U7H4, LOC103652945 (A0A1D6PTJ9), Zm00001eb023770 (A0A804LNE5), Zm00001eb326120 (A0A804QEE6)
  L-serine + hexadecanoyl-CoA + H(+) = 3-oxosphinganine + CO2 + CoA [RHEA:14761]
Other members. Genes: C0PFR5, LOC100282573 (A0A804MUS7), LOC100285632 (A0A804NLU7), LOC100383406 (A0A804QU94), LOC732780 (A0A804QV52)
